One subsystem of EMBL GEMs Lactobacillus rossiae DSM 15814, a genome-scale metabolic model of Lactobacillus rossiae DSM 15814: 8 reactions and 7 genes.
The model file names no subsystems; reactions are grouped by the subsystem or pathway that their identifiers have in BiGG, VMH, KEGG or MetaCyc, so a group may be only a fragment of its pathway.

- Cys-Gly + H2O -> L-Cysteine + Glycine in the cytosol. Alanyl aminopeptidase (cys-gly) (EC 3.4.13.18), encoded by WP_017260758.1 or WP_017261220.1.
- O-Acetyl-L-serine + Reduced thioredoxin + Thiosulfate <-> Acetate + L-Cysteine + H+ + Sulfite + Oxidized thioredoxin in the cytosol. Cysteine synthase  Thiosulfate (EC 2.5.1.47, 2.5.1.49, 4.2.99.8), encoded by WP_017260733.1.
- L-Cysteine -> L-Alanine + Sulfur in the cytosol. Cysteine desulfurase, encoded by WP_017261220.1.
- ATP + GTP + H2O + Sulfate -> Adenosine 5'-phosphosulfate + GDP + Phosphate + Diphosphate in the cytosol. Sulfate adenyltransferase (EC 2.7.7.4), encoded by WP_017262024.1.
- Acetyl-CoA + L-Serine <-> O-Acetyl-L-serine + CoA in the cytosol. Serine O-acetyltransferase (EC 2.3.1.30), encoded by WP_017260732.1 or WP_017262470.1 or WP_017262521.1.
- O-Acetyl-L-serine + Hydrogen sulfide -> Acetate + L-Cysteine + H+ in the cytosol. Cysteine synthase (EC 2.5.1.65), encoded by WP_017260733.1.
- O-Acetyl-L-serine + Hydrogen sulfide -> Acetate + L-Cysteine in the cytosol. Cysteine synthase (EC 2.5.1.47, 2.5.1.65), encoded by WP_017260733.1.
- O-Acetyl-L-serine + Thiosulfate -> Acetate + S-Sulfo-L-cysteine in the cytosol. O-acetyl-L-serine sulfhydrylase (EC 2.5.1.47), encoded by WP_017260733.1.

Subsystem: Cysteine Metabolism